PpGpp biosynthesis in Saccharopolyspora karakumensis

Class: Purine metabolism. Proteins placed by automatic annotation (unreviewed entries).

Sub-pathway: ppGpp from GTP
Step 1 of 2: GTP diphosphokinase (EC 2.7.6.5). Genes: E1202_25055 (A0A4R5BEH7)
  GTP + ATP = guanosine 3'-diphosphate 5'-triphosphate + AMP [RHEA:22088]
